A KEGG organism pathway
Organism: Pseudomonas soli (Prokaryotes > Bacteria > other Gammaproteobacteria > Pseudomonas)
Derived from the reference map by orthology, which does not show that the pathway is active here.
Only part of this genome's gene assignments is listed here.

[Reactions]
- Adipyl-CoA => 5-Carboxy-2-pentenoyl-CoA. Adipyl-CoA + FAD <=> 5-Carboxy-2-pentenoyl-CoA + FADH2 (R06943, EC 1.3.99.-). Catalysed by acyl-CoA dehydrogenase: O165_009865.
- 5-Carboxy-2-pentenoyl-CoA => (3S)-3-Hydroxyadipyl-CoA. 5-Carboxy-2-pentenoyl-CoA + H2O <=> (3S)-3-Hydroxyadipyl-CoA (R06942, EC 4.2.1.17). Catalysed by enoyl-CoA hydratase: O165_009560, O165_009855, O165_014285, O165_024265; 3-hydroxyacyl-CoA dehydrogenase / enoyl-CoA hydratase / 3-hydroxybutyryl-CoA epimerase / enoyl-CoA isomerase: fadB (O165_004555).
- (3S)-3-Hydroxyadipyl-CoA => 3-Oxoadipyl-CoA. (3S)-3-Hydroxyadipyl-CoA + NAD+ <=> 3-Oxoadipyl-CoA + NADH + H+ (R06941, EC 1.1.1.35). Catalysed by 3-hydroxyacyl-CoA dehydrogenase / enoyl-CoA hydratase / 3-hydroxybutyryl-CoA epimerase / enoyl-CoA isomerase: fadB.

Name of this pathway: Caprolactam degradation - Pseudomonas soli
KEGG pathway pmos00930
Class: Metabolism > Xenobiotics biodegradation and metabolism
